Organism: Triticum dicoccoides
Source: MapMan bin assignment (PLAZA 5.0)

Genes assigned to this bin (5):
LOC119288272 TRIDC3AG001870 TRIDC3BG001260 TRIDC3BG001280 TRIDC7AG001840

MapMan bin: Protein biosynthesis > ribosome biogenesis > large ribosomal subunit (LSU) > LSU proteome > component RPL9
Identifier: 17.1.2.1.8
Parent bin: Protein biosynthesis > ribosome biogenesis > large ribosomal subunit (LSU) > LSU proteome
